3-deoxy-D-manno-octulosonate biosynthesis in Rodentibacter rarus

Class: Carbohydrate biosynthesis. Proteins placed by automatic annotation (unreviewed entries).

Sub-pathway: 3-deoxy-D-manno-octulosonate from D-ribulose 5-phosphate
Step 2 of 3: 3-deoxy-8-phosphooctulonate synthase (EC 2.5.1.55). Genes: kdsA (BKK50_07570, A0A1V3ILJ0)
  D-arabinose 5-phosphate + phosphoenolpyruvate + H2O = 3-deoxy-alpha-D-manno-2-octulosonate-8-phosphate + phosphate [RHEA:14053]
